Organism: Zea mays Ki11
Source: MaizeGDB_E2P2_Ki11 E2P2 pathway table (computationally predicted pathway/genome database)

Reaction steps:
1. UDP-α-D-xylose + a (1→4)-β-D-xylan => UDP + a (1→4)-β-D-xylan (EC 2.4.2.24)
   enzyme: 1,4-beta-D-xylan synthase, encoded by Zm00030ab013480, Zm00030ab024810, Zm00030ab043050, Zm00030ab047770, Zm00030ab068090, Zm00030ab089610, Zm00030ab106600, Zm00030ab111990, Zm00030ab123450, Zm00030ab151380, Zm00030ab156930, Zm00030ab157600, Zm00030ab172550, Zm00030ab172560, Zm00030ab172570, Zm00030ab227050, Zm00030ab233300, Zm00030ab233310, Zm00030ab235230, Zm00030ab243190, Zm00030ab266300, Zm00030ab274050, Zm00030ab296620, Zm00030ab298840, Zm00030ab298880, Zm00030ab308520, Zm00030ab325960, Zm00030ab325980, Zm00030ab326010, Zm00030ab334960, Zm00030ab345680, Zm00030ab357870, Zm00030ab382160, Zm00030ab385380, Zm00030ab399670, Zm00030ab402250, Zm00030ab402260, Zm00030ab413460, Zm00030ab419560, Zm00030ab423200, Zm00030ab436280
2. UDP-α-D-glucuronate + a (1→4)-β-D-xylan => a glucuronoxylan + UDP (EC 2.4.1)
   no enzyme is linked to this step in the database
3. UDP-β-L-arabinopyranose + a (1→4)-β-D-xylan => an arabinoxylan + UDP (EC 2.4.2)
   no enzyme is linked to this step in the database
   follows step 1

Genes (41): Zm00030ab013480, Zm00030ab024810, Zm00030ab043050, Zm00030ab047770, Zm00030ab068090, Zm00030ab089610, Zm00030ab106600, Zm00030ab111990, Zm00030ab123450, Zm00030ab151380, Zm00030ab156930, Zm00030ab157600, Zm00030ab172550, Zm00030ab172560, Zm00030ab172570, Zm00030ab227050, Zm00030ab233300, Zm00030ab233310, Zm00030ab235230, Zm00030ab243190, Zm00030ab266300, Zm00030ab274050, Zm00030ab296620, Zm00030ab298840, Zm00030ab298880, Zm00030ab308520, Zm00030ab325960, Zm00030ab325980, Zm00030ab326010, Zm00030ab334960, Zm00030ab345680, Zm00030ab357870, Zm00030ab382160, Zm00030ab385380, Zm00030ab399670, Zm00030ab402250, Zm00030ab402260, Zm00030ab413460, Zm00030ab419560, Zm00030ab423200, Zm00030ab436280

This is the pathway xylan biosynthesis

Identifier: PWY-5800
Pathway class: Secondary Cell Wall
Linked pathways: UDP-α-D-xylose -> UDP-α-D-xylose biosynthesis
Evidence in the reference record: experimental
References: PMID 17944810

Summary (from the reference record of this pathway):
Xylans are a major group of hemicellulose present in the plant cell wall especially in the secondary cell wall and considered to be the second most abundant biopolymer in the plant kingdom. They consist of an β-(1- 4) linked D-xylosyl back bone partially substituted on C2 or C3 position with α- linked L-arabinose or acetyl esters or 4-O-methyl D-glucuronate or D-glucuronate. The ratio and type of substitution vary from plant to plant and even between cell types with in the same plant. While the primary cell walls of dicot plants have α-D-glucuronate (GlcA) and/or 4-O-methyl-α-D-glucuronate (4-O-Me-GlcA) residues as at O-2 of one out of every 6 to 12 xylosyl residue, the xylans in primary walls of grasses have abundant α-L-arabinofuranosyl side chains attached through (1-3) and (1-2) linkages and have only a small amount of glucuronosyl side chains[PMID 11469588].
